Glycolysis in Flavobacterium degerlachei

Class: Carbohydrate degradation. Proteins placed by automatic annotation (unreviewed entries).

Sub-pathway: D-glyceraldehyde 3-phosphate and glycerone phosphate from D-glucose
Step 2 of 4: glucose-6-phosphate isomerase (EC 5.3.1.9). Genes: pgi (SAMN05444338_101439, A0A1H2RHU9)
  alpha-D-glucose 6-phosphate = beta-D-fructose 6-phosphate [RHEA:11816]
Step 3 of 4: 6-phosphofructokinase (EC 2.7.1.11). Genes: pfkA (SAMN05444338_11770, A0A1H3FF98)
  beta-D-fructose 6-phosphate + ATP = beta-D-fructose 1,6-bisphosphate + ADP + H(+) [RHEA:16109]
Step 4 of 4: fructose-bisphosphate aldolase (EC 4.1.2.13). Genes: SAMN05444338_10692 (A0A1H2Y4L0)
  beta-D-fructose 1,6-bisphosphate = D-glyceraldehyde 3-phosphate + dihydroxyacetone phosphate [RHEA:14729]

Sub-pathway: D-glyceraldehyde 3-phosphate from glycerone phosphate
Step 1 of 1: triose-phosphate isomerase (EC 5.3.1.1). Genes: tpiA (SAMN05444338_10841, A0A1H2ZWR7)
  D-glyceraldehyde 3-phosphate = dihydroxyacetone phosphate [RHEA:18585]

Sub-pathway: pyruvate from D-glyceraldehyde 3-phosphate
Step 2 of 5: phosphoglycerate kinase (EC 2.7.2.3). Genes: pgk (SAMN05444338_101220, A0A1H2QMX7)
  (2R)-3-phosphoglycerate + ATP = (2R)-3-phospho-glyceroyl phosphate + ADP [RHEA:14801]
Step 3 of 5: phosphoglycerate mutase (2,3-diphosphoglycerate-dependent) (EC 5.4.2.11); phosphoglycerate mutase (2,3-diphosphoglycerate-independent) (EC 5.4.2.12). Genes: gpmI (SAMN05444338_10991, A0A1H3AX30)
  (2R)-2-phosphoglycerate = (2R)-3-phosphoglycerate [RHEA:15901]
Step 4 of 5: phosphopyruvate hydratase (EC 4.2.1.11). Genes: eno (SAMN05444338_10494, A0A1H2VJF4)
  (2R)-2-phosphoglycerate = phosphoenolpyruvate + H2O [RHEA:10164]
Step 5 of 5: pyruvate kinase (EC 2.7.1.40). Genes: SAMN05444338_101449 (A0A1H2RJ31)
  pyruvate + ATP = phosphoenolpyruvate + ADP + H(+) [RHEA:18157]
